Organism: Arabidopsis thaliana

Receptors in cell-cell communication lists:
AtMT4b: listed by PlantPhoneDB; from STRING

Ligand: scpl17